Organism: Psychroflexus halocasei. Proteins placed by automatic annotation (unreviewed entries).

Sub-pathway: (S)-malate from fumarate
Step 1 of 1: fumarate hydratase (EC 4.2.1.2). Genes: fumC (SAMN05421540_102240, A0A1H3X3J8)
  (S)-malate = fumarate + H2O [RHEA:12460]

Sub-pathway: isocitrate from oxaloacetate
Step 1 of 2: citrate synthase (unknown stereospecificity) (EC 2.3.3.16); citrate (Si)-synthase (EC 2.3.3.1). Genes: SAMN05421540_10178 (A0A1H3VGA9)
  oxaloacetate + acetyl-CoA + H2O = citrate + CoA + H(+) [RHEA:16845]
Step 2 of 2: aconitate hydratase (EC 4.2.1.3). Genes: SAMN05421540_105197 (A0A1H4AZ57)
  citrate = D-threo-isocitrate [RHEA:10336]

Sub-pathway: succinate from succinyl-CoA (ligase route)
Step 1 of 1: succinate--CoA ligase (ADP-forming) (EC 6.2.1.5); succinate--CoA ligase (GDP-forming) (EC 6.2.1.4). Genes: sucD (SAMN05421540_104104, A0A1H3ZK45), sucC (SAMN05421540_105145, A0A1H4ATX6)
  succinate + ATP + CoA = succinyl-CoA + ADP + phosphate [RHEA:17661]
  GTP + succinate + CoA = succinyl-CoA + GDP + phosphate [RHEA:22120]

Pathway: tricarboxylic acid cycle (carbohydrate metabolism) in Psychroflexus halocasei.
